# External stimuli response > drought > stomatal closure signalling

Organism: Fragaria vesca
Source: MapMan bin assignment (PLAZA 5.0)

External stimuli response > drought > stomatal closure signalling > histone methylase (CAU1/PRMT5) (1):
FvH4_2g30610

External stimuli response > drought > stomatal closure signalling > calcium sensor (CAS) (1):
- FvH4_5g12950

Identifier: 26.5.1
Parent bin: External stimuli response > drought
Child terms with annotated genes: External stimuli response > drought > stomatal closure signalling > histone methylase (CAU1/PRMT5) (1); External stimuli response > drought > stomatal closure signalling > calcium sensor (CAS) (1)
